L-lysine biosynthesis via DAP pathway in Marinihelvus fidelis

Class: Amino-acid biosynthesis. Proteins placed by automatic annotation (unreviewed entries).

Sub-pathway: (S)-tetrahydrodipicolinate from L-aspartate
Step 1 of 4: aspartate kinase (EC 2.7.2.4); homoserine dehydrogenase (EC 1.1.1.3). Genes: thrA (F3N42_09160, A0A5N0TCB6)
  L-aspartate + ATP = 4-phospho-L-aspartate + ADP [RHEA:23776]
  L-homoserine + NAD(+) = L-aspartate 4-semialdehyde + NADH + H(+) [RHEA:15757]
  L-homoserine + NADP(+) = L-aspartate 4-semialdehyde + NADPH + H(+) [RHEA:15761]
Step 2 of 4: aspartate-semialdehyde dehydrogenase (EC 1.2.1.11). Genes: asd (F3N42_07840, A0A5N0TBF1)
  L-aspartate 4-semialdehyde + phosphate + NADP(+) = 4-phospho-L-aspartate + NADPH + H(+) [RHEA:24284]
Step 3 of 4: 4-hydroxy-tetrahydrodipicolinate synthase (EC 4.3.3.7). Genes: dapA (F3N42_13695, A0A5N0T4K1)
  L-aspartate 4-semialdehyde + pyruvate = (2S,4S)-4-hydroxy-2,3,4,5-tetrahydrodipicolinate + H2O + H(+) [RHEA:34171]
Step 4 of 4: 4-hydroxy-tetrahydrodipicolinate reductase (EC 1.17.1.8). Genes: dapB (F3N42_02270, A0A5N0TFF7)
  (S)-2,3,4,5-tetrahydrodipicolinate + NAD(+) + H2O = (2S,4S)-4-hydroxy-2,3,4,5-tetrahydrodipicolinate + NADH + H(+) [RHEA:35323]
  (S)-2,3,4,5-tetrahydrodipicolinate + NADP(+) + H2O = (2S,4S)-4-hydroxy-2,3,4,5-tetrahydrodipicolinate + NADPH + H(+) [RHEA:35331]

Sub-pathway: LL-2,6-diaminopimelate from (S)-tetrahydrodipicolinate (succinylase route)
Step 3 of 3: succinyl-diaminopimelate desuccinylase (EC 3.5.1.18). Genes: dapE (F3N42_04200, A0A5N0THJ0)
  N-succinyl-(2S,6S)-2,6-diaminopimelate + H2O = (2S,6S)-2,6-diaminopimelate + succinate [RHEA:22608]

Sub-pathway: DL-2,6-diaminopimelate from LL-2,6-diaminopimelate
Step 1 of 1: diaminopimelate epimerase (EC 5.1.1.7). Genes: dapF (F3N42_10830, A0A5N0T7V1)
  (2S,6S)-2,6-diaminopimelate = meso-2,6-diaminopimelate [RHEA:15393]

Not placed at a step:
Other members. Genes: F3N42_06555 (A0A5N0TCN7)
